Translation factors in Methanosalsum zhilinae DSM 4017

Genome GCF_000217995.1 (Euryarchaeota); 14 of 21 orthologous groups present.

- SUI1, Translation initiation factor 1 (eIF-1/SUI1) (COG0023): MZHIL_RS09350 (WP_013899131.1, 102 aa)
- Efp, Translation elongation factor P (EF-P)/translation initiation factor 5A (eIF-5A) (COG0231): MZHIL_RS09520 (WP_013899165.1, 127 aa)
- InfA, Translation initiation factor IF-1 (COG0361): MZHIL_RS04335 (WP_013898152.1, 107 aa), MZHIL_RS10250 (WP_083812297.1, 106 aa)
- FusA, Translation elongation factor EF-G, a GTPase (COG0480): MZHIL_RS02610 (WP_013897820.1, 730 aa)
- InfB, Translation initiation factor IF-2, a GTPase (COG0532): MZHIL_RS06355 (WP_013898545.1, 591 aa)
- SUI2, Translation initiation factor 2, alpha subunit (eIF-2alpha) (COG1093): MZHIL_RS02100 (WP_013897726.1, 266 aa)
- GCD2, Translation initiation factor 2B subunit, eIF-2B alpha/beta/delta family (COG1184): MZHIL_RS09945 (WP_157209671.1, 309 aa)
- eRF1, Peptide chain release factor 1 (eRF1) (COG1503): MZHIL_RS00025 (WP_013897325.1, 419 aa), MZHIL_RS02530 (WP_083812307.1, 344 aa)
- GCD7, Translation initiation factor 2, beta subunit (eIF-2beta)/eIF-5 N-terminal domain (COG1601): MZHIL_RS09170 (WP_013899096.1, 202 aa)
- TIF6, Translation initiation factor 6 (eIF-6) (COG1976): MZHIL_RS02745 (WP_048815445.1, 217 aa)
- EFB1, Translation elongation factor EF-1beta (COG2092): MZHIL_RS08150 (WP_013898895.1, 89 aa)
- SelB, Selenocysteine-specific translation elongation factor SelB (COG3276): MZHIL_RS00080 (WP_013897336.1, 344 aa)
- TEF1, Translation elongation factor EF-1alpha (GTPase) (COG5256): MZHIL_RS02615 (WP_013897821.1, 422 aa)
- GCD11, Translation initiation factor 2, gamma subunit (eIF-2gamma, GTPase) (COG5257): MZHIL_RS02445 (WP_013897791.1, 408 aa)
Not found in this genome: TufA (COG0050), Pth (COG0193), PrfA (COG0216), Tsf (COG0264), InfC (COG0290), PrfB (COG1186), PrfC (COG4108)
